# Inositol phosphate metabolism - Apis mellifera (honey bee)
KEGG pathway ame00562
Organism: Apis mellifera (honey bee) (Eukaryotes > Animals > Insects > Hymenoptera)
Derived from the reference map by orthology, which does not show that the pathway is active here.
Class: Metabolism > Carbohydrate metabolism

Inositol phosphate metabolism, PI=> PIP2 => Ins(1,4,5)P3 => Ins(1,3,4,5)P4 (module M00130, complete in this genome):
1. 1-Phosphatidyl-D-myo-inositol => 1-Phosphatidyl-1D-myo-inositol 4-phosphate. ATP + 1-Phosphatidyl-D-myo-inositol <=> ADP + 1-Phosphatidyl-1D-myo-inositol 4-phosphate (R03361, EC 2.7.1.67). Catalysed by phosphatidylinositol 4-kinase A: Pi4KIIIalpha (551182); phosphatidylinositol 4-kinase type 2: Pi4KIIalpha (725812); phosphatidylinositol 4-kinase B: fwd (408373).
2. 1-Phosphatidyl-1D-myo-inositol 4-phosphate => 1-Phosphatidyl-D-myo-inositol 4,5-bisphosphate. ATP + 1-Phosphatidyl-1D-myo-inositol 4-phosphate <=> ADP + 1-Phosphatidyl-D-myo-inositol 4,5-bisphosphate (R03469, EC 2.7.1.68). Catalysed by 1-phosphatidylinositol-4-phosphate 5-kinase: PIP5K59B (724991).
3. 1-Phosphatidyl-D-myo-inositol 4,5-bisphosphate => D-myo-Inositol 1,4,5-trisphosphate. 1-Phosphatidyl-D-myo-inositol 4,5-bisphosphate + H2O <=> D-myo-Inositol 1,4,5-trisphosphate + 1,2-Diacyl-sn-glycerol (R03435, EC 3.1.4.11). Catalysed by phosphatidylinositol phospholipase C, gamma-1: sl (551709); phosphatidylinositol phospholipase C, beta: 408996, Plc21C (408791), 724471; phosphatidylinositol phospholipase C, epsilon: 408804.
4. D-myo-Inositol 1,4,5-trisphosphate => 1D-myo-Inositol 1,3,4,5-tetrakisphosphate. ATP + D-myo-Inositol 1,4,5-trisphosphate <=> ADP + 1D-myo-Inositol 1,3,4,5-tetrakisphosphate (R03433, EC 2.7.1.127). Catalysed by 1D-myo-inositol-triphosphate 3-kinase: IP3K2 (409943), IP3K1 (413817).

Inositol phosphate metabolism, Ins(1,3,4,5)P4 => Ins(1,3,4)P3 => myo-inositol (module M00131, complete in this genome):
1. 1D-myo-Inositol 1,3,4,5-tetrakisphosphate => 1D-myo-Inositol 1,3,4-trisphosphate. 1D-myo-Inositol 1,3,4,5-tetrakisphosphate + H2O <=> 1D-myo-Inositol 1,3,4-trisphosphate + Orthophosphate (R03430, EC 3.1.3.56). Catalysed by inositol polyphosphate 5-phosphatase INPP5A: 5PtaseI (406096); inositol polyphosphate 5-phosphatase INPP5J/K: 408730.
2. 1D-myo-Inositol 1,3,4-trisphosphate => D-myo-Inositol 3,4-bisphosphate. 1D-myo-Inositol 1,3,4-trisphosphate + H2O <=> D-myo-Inositol 3,4-bisphosphate + Orthophosphate (R03427, EC 3.1.3.57). Catalysed by inositol polyphosphate 1-phosphatase: Ipp (107963968).
3. D-myo-Inositol 3,4-bisphosphate => 1D-myo-Inositol 3-phosphate. D-myo-Inositol 3,4-bisphosphate + H2O <=> 1D-myo-Inositol 3-phosphate + Orthophosphate (R04372, EC 3.1.3.66). Catalysed by inositol polyphosphate-4-phosphatase: 410061.
4. 1D-myo-Inositol 3-phosphate => myo-Inositol. 1D-myo-Inositol 3-phosphate + H2O <=> myo-Inositol + Orthophosphate (R01187, EC 3.1.3.25). Catalysed by myo-inositol-1(or 4)-monophosphatase: 409693, 726463, 408868, 726481.

Inositol phosphate metabolism, Ins(1,3,4)P3 => phytate (module M00132, complete in this genome):
1. 1D-myo-Inositol 1,3,4-trisphosphate => 1D-myo-Inositol 1,3,4,6-tetrakisphosphate. ATP + 1D-myo-Inositol 1,3,4-trisphosphate <=> ADP + 1D-myo-Inositol 1,3,4,6-tetrakisphosphate (R03429, EC 2.7.1.159). Catalysed by inositol-1,3,4-trisphosphate 5/6-kinase / inositol-tetrakisphosphate 1-kinase: 551726.
2. 1D-myo-Inositol 1,3,4,6-tetrakisphosphate => 1D-myo-Inositol 1,3,4,5,6-pentakisphosphate. ATP + 1D-myo-Inositol 1,3,4,6-tetrakisphosphate <=> ADP + 1D-myo-Inositol 1,3,4,5,6-pentakisphosphate (R03478, EC 2.7.1.140). Catalysed by inositol-polyphosphate multikinase: Ipk2 (724909).
3. 1D-myo-Inositol 1,3,4,5,6-pentakisphosphate => Phytic acid. Phytic acid + ADP <=> 1D-myo-Inositol 1,3,4,5,6-pentakisphosphate + ATP (R05202, EC 2.7.1.158). Catalysed by inositol-pentakisphosphate 2-kinase: Ipk1 (100576733).

Further reactions:
- 1-Phosphatidyl-D-myo-inositol => Inositol 1-phosphate. 1-Phosphatidyl-D-myo-inositol + H2O <=> Inositol 1-phosphate + 1,2-Diacyl-sn-glycerol (R03332, EC 3.1.4.11). Catalysed by phosphatidylinositol phospholipase C, gamma-1: sl; phosphatidylinositol phospholipase C, beta: 408996, Plc21C, 724471; phosphatidylinositol phospholipase C, epsilon: 408804.
- Inositol 1-phosphate => myo-Inositol. Inositol 1-phosphate + H2O <=> myo-Inositol + Orthophosphate (R01185, EC 3.1.3.25). Catalysed by myo-inositol-1(or 4)-monophosphatase: 409693, 726463, 408868, 726481.
- myo-Inositol <=> 2,4,6/3,5-Pentahydroxycyclohexanone. myo-Inositol + NAD+ <=> 2,4,6/3,5-Pentahydroxycyclohexanone + NADH + H+ (R01183, EC 1.1.1.18). Catalysed by myo-inositol 2-dehydrogenase / D-chiro-inositol 1-dehydrogenase: 552024.
- 3-Oxopropanoate => Acetyl-CoA. 3-Oxopropanoate + CoA + NAD+ <=> Acetyl-CoA + CO2 + NADH + H+ (R00705, EC 1.2.1.18, 1.2.1.27). Catalysed by malonate-semialdehyde dehydrogenase (acetylating) / methylmalonate-semialdehyde dehydrogenase: 409736.
- 3-Oxopropanoate => Acetyl-CoA. 3-Oxopropanoate + CoA + NADP+ <=> Acetyl-CoA + CO2 + NADPH + H+ (R00706, EC 1.2.1.18). Catalysed by malonate-semialdehyde dehydrogenase (acetylating) / methylmalonate-semialdehyde dehydrogenase: 409736.
- Glycerone phosphate => D-Glyceraldehyde 3-phosphate. D-Glyceraldehyde 3-phosphate <=> Glycerone phosphate (R01015, EC 5.3.1.1). Catalysed by triosephosphate isomerase (TIM): Tpi (726117).
- myo-Inositol => D-Glucuronate. myo-Inositol + Oxygen <=> D-Glucuronate + H2O (R01184, EC 1.13.99.1). Catalysed by inositol oxygenase: 408650.
- myo-Inositol => 1-Phosphatidyl-D-myo-inositol. CDP-diacylglycerol + myo-Inositol <=> CMP + 1-Phosphatidyl-D-myo-inositol (R01802, EC 2.7.8.11). Catalysed by CDP-diacylglycerol--inositol 3-phosphatidyltransferase: Pis (411408).
- 1-Phosphatidyl-D-myo-inositol => 1-Phosphatidyl-1D-myo-inositol 3-phosphate. ATP + 1-Phosphatidyl-D-myo-inositol <=> ADP + 1-Phosphatidyl-1D-myo-inositol 3-phosphate (R03362, EC 2.7.1.137, 2.7.1.154). Catalysed by phosphatidylinositol 3-kinase: Pi3K59F (725770); phosphatidylinositol-4-phosphate 3-kinase: Pi3K68D (413425).
- 1-Phosphatidyl-1D-myo-inositol 3-phosphate => 1-Phosphatidyl-D-myo-inositol. 1-Phosphatidyl-1D-myo-inositol 3-phosphate + H2O <=> 1-Phosphatidyl-D-myo-inositol + Orthophosphate (R03363, EC 3.1.3.67). Catalysed by phosphatidylinositol-3,4,5-trisphosphate 3-phosphatase and dual-specificity protein phosphatase PTEN: Pten (411859).
- Phosphatidylinositol-3,4,5-trisphosphate => 1-Phosphatidyl-D-myo-inositol 4,5-bisphosphate. Phosphatidylinositol-3,4,5-trisphosphate + H2O <=> 1-Phosphatidyl-D-myo-inositol 4,5-bisphosphate + Orthophosphate (R04513, EC 3.1.3.67). Catalysed by phosphatidylinositol-3,4,5-trisphosphate 3-phosphatase and dual-specificity protein phosphatase PTEN: Pten.
- 1-Phosphatidyl-D-myo-inositol 4,5-bisphosphate => 1-Phosphatidyl-1D-myo-inositol 4-phosphate. 1-Phosphatidyl-D-myo-inositol 4,5-bisphosphate + H2O <=> 1-Phosphatidyl-1D-myo-inositol 4-phosphate + Orthophosphate (R04404, EC 3.1.3.36). Catalysed by inositol polyphosphate 5-phosphatase INPP5B/F: Ocrl (412731); inositol polyphosphate 5-phosphatase INPP5E: INPP5E (409136); synaptojanin: Synj (411705).
- 1-Phosphatidyl-1D-myo-inositol 4-phosphate => 1-Phosphatidyl-1D-myo-inositol 3,4-bisphosphate. ATP + 1-Phosphatidyl-1D-myo-inositol 4-phosphate <=> ADP + 1-Phosphatidyl-1D-myo-inositol 3,4-bisphosphate (R05795, EC 2.7.1.154). Catalysed by phosphatidylinositol-4-phosphate 3-kinase: Pi3K68D.
- 1-Phosphatidyl-1D-myo-inositol 3-phosphate => 1-Phosphatidyl-1D-myo-inositol 3,5-bisphosphate. ATP + 1-Phosphatidyl-1D-myo-inositol 3-phosphate <=> ADP + 1-Phosphatidyl-1D-myo-inositol 3,5-bisphosphate (R05802, EC 2.7.1.150). Catalysed by 1-phosphatidylinositol-3-phosphate 5-kinase: fab1 (410183).
- 1-Phosphatidyl-1D-myo-inositol 3,5-bisphosphate => 1-Phosphatidyl-1D-myo-inositol 5-phosphate. 1-Phosphatidyl-1D-myo-inositol 3,5-bisphosphate + H2O <=> 1-Phosphatidyl-1D-myo-inositol 5-phosphate + Orthophosphate (R10928, EC 3.1.3.95). Catalysed by myotubularin-related protein 1/2: mtm (411563); myotubularin-related protein 3/4: 413663; myotubularin-related protein 6/7/8: Mtmr6 (727030); myotubularin-related protein 14: EDTP (413411).
- 1-Phosphatidyl-1D-myo-inositol 5-phosphate => 1-Phosphatidyl-D-myo-inositol 4,5-bisphosphate. ATP + 1-Phosphatidyl-1D-myo-inositol 5-phosphate <=> ADP + 1-Phosphatidyl-D-myo-inositol 4,5-bisphosphate (R05803, EC 2.7.1.149). Catalysed by 1-phosphatidylinositol-5-phosphate 4-kinase: PIP4K (409276).
- 1-Phosphatidyl-D-myo-inositol 4,5-bisphosphate => Phosphatidylinositol-3,4,5-trisphosphate. ATP + 1-Phosphatidyl-D-myo-inositol 4,5-bisphosphate <=> ADP + Phosphatidylinositol-3,4,5-trisphosphate (R04545, EC 2.7.1.153). Catalysed by phosphatidylinositol-4,5-bisphosphate 3-kinase catalytic subunit alpha/beta/delta: Pi3K92E (551500).
- Phosphatidylinositol-3,4,5-trisphosphate => 1-Phosphatidyl-1D-myo-inositol 3,4-bisphosphate. Phosphatidylinositol-3,4,5-trisphosphate + H2O <=> 1-Phosphatidyl-1D-myo-inositol 3,4-bisphosphate + Orthophosphate (R09827, EC 3.1.3.36). Catalysed by inositol polyphosphate 5-phosphatase INPP5B/F: Ocrl; inositol polyphosphate 5-phosphatase INPP5E: INPP5E; synaptojanin: Synj.
- 1-Phosphatidyl-1D-myo-inositol 3,5-bisphosphate => 1-Phosphatidyl-1D-myo-inositol 3-phosphate. 1-Phosphatidyl-1D-myo-inositol 3,5-bisphosphate + H2O <=> 1-Phosphatidyl-1D-myo-inositol 3-phosphate + Orthophosphate (R12124, EC 3.1.3.-). Catalysed by phosphatidylinositol 3,5-bisphosphate 5-phosphatase: FIG4 (410980).
- 1-Phosphatidyl-1D-myo-inositol 4-phosphate => 1-Phosphatidyl-D-myo-inositol. 1-Phosphatidyl-1D-myo-inositol 4-phosphate + H2O <=> 1-Phosphatidyl-D-myo-inositol + Orthophosphate (R11680, EC 3.1.3.-). Catalysed by phosphatidylinositol 4-phosphatase: Sac1 (411013); phosphatidylinositol 4-phosphatase: sp3 (408546).
- D-myo-Inositol 1,4,5-trisphosphate => 1D-myo-Inositol 1,4-bisphosphate. D-myo-Inositol 1,4,5-trisphosphate + H2O <=> 1D-myo-Inositol 1,4-bisphosphate + Orthophosphate (R03394, EC 3.1.3.56). Catalysed by inositol polyphosphate 5-phosphatase INPP5A: 5PtaseI; inositol polyphosphate 5-phosphatase INPP5J/K: 408730.
- 1D-myo-Inositol 1,4-bisphosphate => myo-Inositol 4-phosphate. 1D-myo-Inositol 1,4-bisphosphate + H2O <=> myo-Inositol 4-phosphate + Orthophosphate (R03393, EC 3.1.3.57). Catalysed by inositol polyphosphate 1-phosphatase: Ipp.
- myo-Inositol 4-phosphate => myo-Inositol. myo-Inositol 4-phosphate + H2O <=> myo-Inositol + Orthophosphate (R01186, EC 3.1.3.25). Catalysed by myo-inositol-1(or 4)-monophosphatase: 409693, 726463, 408868, 726481.
- D-myo-Inositol 1,4,5-trisphosphate => 1D-myo-Inositol 1,4,5,6-tetrakisphosphate. ATP + D-myo-Inositol 1,4,5-trisphosphate <=> ADP + 1D-myo-Inositol 1,4,5,6-tetrakisphosphate (R05800, EC 2.7.1.151). Catalysed by inositol-polyphosphate multikinase: Ipk2.
- 1D-myo-Inositol 1,4,5,6-tetrakisphosphate => 1D-myo-Inositol 1,3,4,5,6-pentakisphosphate. ATP + 1D-myo-Inositol 1,4,5,6-tetrakisphosphate <=> ADP + 1D-myo-Inositol 1,3,4,5,6-pentakisphosphate (R05801, EC 2.7.1.151). Catalysed by inositol-polyphosphate multikinase: Ipk2.
- 1D-myo-Inositol 1,3,4,5-tetrakisphosphate => D-myo-Inositol 1,4,5-trisphosphate. 1D-myo-Inositol 1,3,4,5-tetrakisphosphate + H2O <=> D-myo-Inositol 1,4,5-trisphosphate + Orthophosphate (R03434, EC 3.1.3.62). Catalysed by multiple inositol-polyphosphate phosphatase / 2,3-bisphosphoglycerate 3-phosphatase: 725931, 724619, 100577002, 100578307, 409751.
- 1D-myo-Inositol 1,3,4-trisphosphate => 1D-myo-Inositol 1,3,4,5-tetrakisphosphate. ATP + 1D-myo-Inositol 1,3,4-trisphosphate <=> ADP + 1D-myo-Inositol 1,3,4,5-tetrakisphosphate (R03428, EC 2.7.1.159). Catalysed by inositol-1,3,4-trisphosphate 5/6-kinase / inositol-tetrakisphosphate 1-kinase: 551726.
- 1D-myo-Inositol 3,4,5,6-tetrakisphosphate <=> 1D-myo-Inositol 1,3,4,5,6-pentakisphosphate. ATP + 1D-myo-Inositol 3,4,5,6-tetrakisphosphate <=> ADP + 1D-myo-Inositol 1,3,4,5,6-pentakisphosphate (R03479, EC 2.7.1.134). Catalysed by inositol-1,3,4-trisphosphate 5/6-kinase / inositol-tetrakisphosphate 1-kinase: 551726.
- D-Glucose 6-phosphate <=> 1D-myo-Inositol 3-phosphate (R07324, EC 5.5.1.4). Catalysed by myo-inositol-1-phosphate synthase: Inos (551143).
- 1D-chiro-Inositol <=> 1-Keto-D-chiro-inositol. 1D-chiro-Inositol + NAD+ <=> 1-Keto-D-chiro-inositol + NADH + H+ (R09951, EC 1.1.1.369). Catalysed by myo-inositol 2-dehydrogenase / D-chiro-inositol 1-dehydrogenase: 552024.

Modules complete in this genome:
- Inositol phosphate metabolism, PI=> PIP2 => Ins(1,4,5)P3 => Ins(1,3,4,5)P4 (M00130)
- Inositol phosphate metabolism, Ins(1,3,4,5)P4 => Ins(1,3,4)P3 => myo-inositol (M00131)
- Inositol phosphate metabolism, Ins(1,3,4)P3 => phytate (M00132)
